# RNA degradation - Campylobacter avium
KEGG pathway cavi03018
Organism: Campylobacter avium (Prokaryotes > Bacteria > Campylobacterota > Campylobacter)
Projected from a reference pathway through KEGG orthologs, so not all of it need apply to this organism.
Class: Genetic Information Processing > Folding, sorting and degradation

Genes:
* rppH (CAV_0721): RNA pyrophosphohydrolase [K08311; EC 3.6.1.-]
* eno (CAV_1631): enolase [K01689; EC 4.2.1.11]
* pnp (CAV_0756): polynucleotide phosphorylase [K00962; EC 2.7.7.8]
* rnr (CAV_0608): ribonuclease R [K12573; EC 3.1.13.1]
* rho (CAV_1308): transcription termination factor [K03628]
* CAV_0663: ribonuclease Y [K18682; EC 3.1.-.-]
* CAV_1698: mRNA degradation ribonuclease J1/J2 (metallo-beta-lactamase superfamily) [K12574; EC 3.1.-.-]
* dnaK (CAV_0967): DnaK system heat shock chaperone [K04043]
* groEL (CAV_1145): 60 kD chaperonin (cpn60) [K04077; EC 5.6.1.7]
* ppk (CAV_1229): polyphosphate kinase [K00937; EC 2.7.4.1]
* ppk2 (CAV_0472): polyphosphate kinase 2 [K22468; EC 2.7.4.34]
